# Protein homeostasis > proteolysis > metallopeptidase activities

Organism: Spirodela polyrhiza
Source: MapMan bin assignment (PLAZA 5.0)

Protein homeostasis > proteolysis > metallopeptidase activities > M3-class metalloprotease (3):
Spipo2G0125400, Spipo16G0002000, Spipo13G0040000

Protein homeostasis > proteolysis > metallopeptidase activities > M8-class metalloprotease (Leishmanolysin) (2):
Spipo3G0111300, Spipo9G0026700

Protein homeostasis > proteolysis > metallopeptidase activities > M10-class metalloprotease (Matrixin) (2):
- Spipo12G0008800
- Spipo11G0033900

Protein homeostasis > proteolysis > metallopeptidase activities > M16 families (3):
- Spipo2G0072500
- Spipo21G0029200
- Spipo22G0026200

Protein homeostasis > proteolysis > metallopeptidase activities > M48 families (4):
- Spipo17G0008900
- Spipo4G0052800
- Spipo1G0092200
- Spipo1G0092500

Protein homeostasis > proteolysis > metallopeptidase activities > aminopeptidase activities (15):
- Spipo25G0014300
- Spipo0G0044000
- Spipo4G0007100
- Spipo13G0002300
- Spipo0G0001200
- Spipo18G0031100
- Spipo2G0046800
- Spipo4G0007000
- Spipo9G0054700
- Spipo23G0030500
- Spipo0G0150700
- Spipo17G0021100
- Spipo12G0045400
- Spipo1G0020700
- Spipo15G0024600

Protein homeostasis > proteolysis > metallopeptidase activities > carboxypeptidase activities (6):
Spipo1G0002700, Spipo16G0014800, Spipo8G0032700, Spipo9G0007000, Spipo14G0015700, Spipo9G0062300

Protein homeostasis > proteolysis > metallopeptidase activities > FtsH endopeptidase activities (8):
Spipo8G0045800, Spipo1G0081400, Spipo17G0026100, Spipo11G0035500, Spipo2G0022000, Spipo11G0039000, Spipo23G0005700, Spipo6G0072600

Identifier: 19.4.5
Parent bin: Protein homeostasis > proteolysis
Child terms with annotated genes: Protein homeostasis > proteolysis > metallopeptidase activities > M3-class metalloprotease (3); Protein homeostasis > proteolysis > metallopeptidase activities > M8-class metalloprotease (Leishmanolysin) (2); Protein homeostasis > proteolysis > metallopeptidase activities > M10-class metalloprotease (Matrixin) (2); Protein homeostasis > proteolysis > metallopeptidase activities > M16 families (3); Protein homeostasis > proteolysis > metallopeptidase activities > M48 families (4); Protein homeostasis > proteolysis > metallopeptidase activities > aminopeptidase activities (15); Protein homeostasis > proteolysis > metallopeptidase activities > carboxypeptidase activities (6); Protein homeostasis > proteolysis > metallopeptidase activities > FtsH endopeptidase activities (8)
